DTTP biosynthesis in Streptococcus bovimastitidis

Class: Pyrimidine metabolism. Proteins placed by automatic annotation (unreviewed entries).

Member: thymidylate synthase (EC 2.1.1.45). Genes: thyA (A9Q68_03265, A0A1L8MP82)
  dUMP + (6R)-5,10-methylene-5,6,7,8-tetrahydrofolate = 7,8-dihydrofolate + dTMP [RHEA:12104]
